Clusters of the STRING functional association network
Organism: Eucalyptus grandis

Mixed, incl. Protein DA1, and Stigma-specific protein Stig1: EUGRSUZ_L01304, A0A059A174, EUGRSUZ_K01287, EUGRSUZ_K01523, EUGRSUZ_I00203, EUGRSUZ_I00204, EUGRSUZ_I00980, EUGRSUZ_H00461, EUGRSUZ_H01069, EUGRSUZ_H01562, EUGRSUZ_H03933, EUGRSUZ_H04967, EUGRSUZ_H04968, EUGRSUZ_H04966, EUGRSUZ_G01233, EUGRSUZ_G02993, EUGRSUZ_F00642, EUGRSUZ_F00644, EUGRSUZ_F00712, EUGRSUZ_F00736, EUGRSUZ_F01147, EUGRSUZ_F01528, EUGRSUZ_F03647, EUGRSUZ_E04009, EUGRSUZ_E04008, EUGRSUZ_E04007, EUGRSUZ_E04321, EUGRSUZ_C00184, EUGRSUZ_C00178, EUGRSUZ_C00180, EUGRSUZ_C04239, A0A059DBW0, EUGRSUZ_A00725, EUGRSUZ_A01856, EUGRSUZ_A01733
Protein DA1, and Stigma-specific protein Stig1: EUGRSUZ_L01304, EUGRSUZ_K01523, EUGRSUZ_I00203, EUGRSUZ_I00204, EUGRSUZ_I00980, EUGRSUZ_H03933, EUGRSUZ_H04967, EUGRSUZ_H04968, EUGRSUZ_H04966, EUGRSUZ_G02993, EUGRSUZ_F00712, EUGRSUZ_F00736, EUGRSUZ_F01147, EUGRSUZ_F01528, EUGRSUZ_E04009, EUGRSUZ_E04008, EUGRSUZ_E04007, EUGRSUZ_C00184, EUGRSUZ_C00178, A0A059DBW0, EUGRSUZ_A01733
Protein DA1, and Cell-matrix adhesion: EUGRSUZ_L01304, EUGRSUZ_I00203, EUGRSUZ_I00204, EUGRSUZ_I00980, EUGRSUZ_H03933, EUGRSUZ_H04967, EUGRSUZ_H04968, EUGRSUZ_G02993, EUGRSUZ_F00736, EUGRSUZ_F01147, EUGRSUZ_F01528, EUGRSUZ_E04009, EUGRSUZ_E04008, EUGRSUZ_E04007, A0A059DBW0, EUGRSUZ_A01733
Mixed, incl. Cell-matrix adhesion, and Blue (type 1) copper protein, binding site: EUGRSUZ_I00980, EUGRSUZ_F00736, EUGRSUZ_F01528, EUGRSUZ_E04008, A0A059DBW0, EUGRSUZ_A01733
Protein DA1, and Cell-matrix adhesion: EUGRSUZ_L01304, EUGRSUZ_I00203, EUGRSUZ_I00204, EUGRSUZ_H03933, EUGRSUZ_G02993, EUGRSUZ_E04009
Mixed, incl. Golgi transport complex, and Protein E6-like: EUGRSUZ_K01287, EUGRSUZ_H00461, EUGRSUZ_H01069, EUGRSUZ_H01562, EUGRSUZ_G01233, EUGRSUZ_F00644, EUGRSUZ_F03647, EUGRSUZ_E04321, EUGRSUZ_A00725, EUGRSUZ_A01856
Golgi transport complex: EUGRSUZ_K01287, EUGRSUZ_H01562, EUGRSUZ_G01233, EUGRSUZ_E04321, EUGRSUZ_A00725
Mixed, incl. Cytochrome b561 and DOMON domain-containing protein, and Glycoside hydrolase, family 16, active site: EUGRSUZ_K00660, EUGRSUZ_K01571, EUGRSUZ_K02021, EUGRSUZ_I00553, EUGRSUZ_H00737, EUGRSUZ_H00499, EUGRSUZ_G03177, EUGRSUZ_F01217, EUGRSUZ_F01673, EUGRSUZ_D00975, EUGRSUZ_C00177, EUGRSUZ_C00179, EUGRSUZ_C02203, EUGRSUZ_B00556, EUGRSUZ_B01279, EUGRSUZ_B01284, EUGRSUZ_B01596, EUGRSUZ_A01806, EUGRSUZ_A01606, EUGRSUZ_A01625
Mixed, incl. Alpha carbonic anhydrase domain, and Defense response to nematode: EUGRSUZ_K01571, EUGRSUZ_K02021, EUGRSUZ_G03177, EUGRSUZ_F01217, EUGRSUZ_F01673, EUGRSUZ_C00177, EUGRSUZ_C00179, EUGRSUZ_B00556, EUGRSUZ_B01279, EUGRSUZ_A01606, EUGRSUZ_A01625
Mixed, incl. Alpha carbonic anhydrase domain, and Peptidase S8, subtilisin, His-active site: EUGRSUZ_K01571, EUGRSUZ_K02021, EUGRSUZ_G03177, EUGRSUZ_F01217, EUGRSUZ_F01673, EUGRSUZ_B01279
Defense response to nematode, and Glycoside hydrolase, family 16, active site: EUGRSUZ_C00177, EUGRSUZ_C00179, EUGRSUZ_B00556, EUGRSUZ_A01606, EUGRSUZ_A01625
Cytochrome b561 and DOMON domain-containing protein, and Oxaloacetate transport: EUGRSUZ_K00660, EUGRSUZ_I00553, EUGRSUZ_H00737, EUGRSUZ_C02203, EUGRSUZ_A01806
Mixed, incl. N-terminal protein amino acid acetylation, and GNAT domain: EUGRSUZ_L02309, EUGRSUZ_L01619, EUGRSUZ_K00069, EUGRSUZ_K00079, EUGRSUZ_K00659, EUGRSUZ_K02302, EUGRSUZ_K02897, EUGRSUZ_K02659, EUGRSUZ_K02814, EUGRSUZ_K02883, EUGRSUZ_K03364, EUGRSUZ_J00349, EUGRSUZ_J00649, EUGRSUZ_J01208, EUGRSUZ_J01885, EUGRSUZ_J02408, EUGRSUZ_J02724, EUGRSUZ_I01049, EUGRSUZ_I01562, EUGRSUZ_I02218, EUGRSUZ_H00567, A0A059AVD7, EUGRSUZ_H03456, EUGRSUZ_H04047, EUGRSUZ_H04873, A0A059BBT3, EUGRSUZ_G01492, EUGRSUZ_G01929, EUGRSUZ_G02591, EUGRSUZ_G02836, EUGRSUZ_G02481, EUGRSUZ_G03063, EUGRSUZ_G03172, EUGRSUZ_G03231, EUGRSUZ_F02111, EUGRSUZ_F02983, EUGRSUZ_F03005, EUGRSUZ_F02906, EUGRSUZ_E00315, A0A059C6B9, EUGRSUZ_E03534, EUGRSUZ_D01489, EUGRSUZ_D02320, EUGRSUZ_C01360, EUGRSUZ_C01245, EUGRSUZ_C01815, EUGRSUZ_C01806, EUGRSUZ_C03658, EUGRSUZ_B02548, EUGRSUZ_B04004, EUGRSUZ_A00645, EUGRSUZ_A02633, EUGRSUZ_A02733
Mixed, incl. SANT domain, and Peptidyl-threonine modification: EUGRSUZ_K00069, EUGRSUZ_K02302, EUGRSUZ_K02897, EUGRSUZ_K02659, EUGRSUZ_K02814, EUGRSUZ_K02883, EUGRSUZ_J00349, EUGRSUZ_J01885, EUGRSUZ_J02408, EUGRSUZ_I01562, EUGRSUZ_I02218, A0A059AVD7, EUGRSUZ_H03456, EUGRSUZ_G01492, EUGRSUZ_G02591, EUGRSUZ_G02481, EUGRSUZ_G03063, EUGRSUZ_G03231, EUGRSUZ_F02906, EUGRSUZ_E00315, EUGRSUZ_D01489, EUGRSUZ_D02320, EUGRSUZ_C01360, EUGRSUZ_C01815, EUGRSUZ_C03658, EUGRSUZ_A00645, EUGRSUZ_A02633, EUGRSUZ_A02733
Mixed, incl. Peptidyl-threonine modification, and PPIC-type PPIASE domain: EUGRSUZ_K00069, EUGRSUZ_K02814, EUGRSUZ_J01885, EUGRSUZ_J02408, EUGRSUZ_I01562, EUGRSUZ_I02218, A0A059AVD7, EUGRSUZ_G01492, EUGRSUZ_G02481, EUGRSUZ_G03063, EUGRSUZ_G03231, EUGRSUZ_C01360, EUGRSUZ_C01815, EUGRSUZ_A02633
WD repeat-containing protein DCAF7-like, and Peptidyl-threonine modification: EUGRSUZ_K00069, EUGRSUZ_I01562, EUGRSUZ_G03063, EUGRSUZ_C01360, EUGRSUZ_A02633
Mixed, incl. PPIC-type PPIASE domain, and OCRE domain: EUGRSUZ_K02814, EUGRSUZ_J01885, EUGRSUZ_J02408, EUGRSUZ_G02481, EUGRSUZ_G03231, EUGRSUZ_C01815
SANT domain, and poly(G) binding: EUGRSUZ_K02302, EUGRSUZ_K02897, EUGRSUZ_K02883, EUGRSUZ_J00349, EUGRSUZ_H03456, EUGRSUZ_G02591, EUGRSUZ_F02906, EUGRSUZ_E00315, EUGRSUZ_D02320, EUGRSUZ_C03658, EUGRSUZ_A00645, EUGRSUZ_A02733
SANT domain: EUGRSUZ_K02897, EUGRSUZ_J00349, EUGRSUZ_G02591, EUGRSUZ_D02320, EUGRSUZ_C03658, EUGRSUZ_A02733
N-terminal protein amino acid acetylation, and Acetyltransferase (GNAT) family: EUGRSUZ_L02309, EUGRSUZ_L01619, EUGRSUZ_K00079, EUGRSUZ_K00659, EUGRSUZ_K03364, EUGRSUZ_J00649, EUGRSUZ_J01208, EUGRSUZ_J02724, EUGRSUZ_I01049, EUGRSUZ_H00567, EUGRSUZ_H04047, EUGRSUZ_H04873, EUGRSUZ_G01929, EUGRSUZ_G02836, EUGRSUZ_G03172, EUGRSUZ_F02111, EUGRSUZ_F02983, EUGRSUZ_F03005, EUGRSUZ_E03534, EUGRSUZ_C01245, EUGRSUZ_C01806, EUGRSUZ_B02548, EUGRSUZ_B04004
N-terminal protein amino acid acetylation, and Huntingtin-interacting protein K, UBA-like domain: EUGRSUZ_L02309, EUGRSUZ_L01619, EUGRSUZ_K00079, EUGRSUZ_K03364, EUGRSUZ_J01208, EUGRSUZ_J02724, EUGRSUZ_H04047, EUGRSUZ_H04873, EUGRSUZ_G01929, EUGRSUZ_F02111, EUGRSUZ_F03005, EUGRSUZ_E03534, EUGRSUZ_C01806, EUGRSUZ_B04004
Mixed, incl. NatA complex, and N-alpha-acetyltransferase 60-like: EUGRSUZ_L02309, EUGRSUZ_L01619, EUGRSUZ_K00079, EUGRSUZ_J01208, EUGRSUZ_H04047, EUGRSUZ_C01806
N-terminal peptidyl-methionine acetylation: EUGRSUZ_K03364, EUGRSUZ_G01929, EUGRSUZ_F02111, EUGRSUZ_E03534, EUGRSUZ_B04004
GNAT domain: EUGRSUZ_K00659, EUGRSUZ_J00649, EUGRSUZ_G02836, EUGRSUZ_G03172, EUGRSUZ_F02983, EUGRSUZ_C01245, EUGRSUZ_B02548
Mixed, incl. Myb domain, plants, and CCT motif: EUGRSUZ_L00736, EUGRSUZ_L01064, EUGRSUZ_L00304, EUGRSUZ_K00122, EUGRSUZ_K00370, EUGRSUZ_K00649, EUGRSUZ_K01056, EUGRSUZ_K02455, EUGRSUZ_J00345, EUGRSUZ_J01904, EUGRSUZ_J02073, EUGRSUZ_J02757, EUGRSUZ_J02939, EUGRSUZ_I00413, EUGRSUZ_I01178, EUGRSUZ_I01972, EUGRSUZ_I02063, EUGRSUZ_I02206, EUGRSUZ_I02207, EUGRSUZ_H00131, EUGRSUZ_H00289, EUGRSUZ_H01007, EUGRSUZ_H01993, EUGRSUZ_H01753, A0A059B254, EUGRSUZ_H02948, EUGRSUZ_H02941, EUGRSUZ_H02954, EUGRSUZ_H03358, EUGRSUZ_G01376, EUGRSUZ_G01761, EUGRSUZ_G02322, EUGRSUZ_G02494, EUGRSUZ_F01533, EUGRSUZ_F02194, EUGRSUZ_F03075, EUGRSUZ_F03780, EUGRSUZ_F03456, EUGRSUZ_E00639, EUGRSUZ_E02748, EUGRSUZ_D00726, EUGRSUZ_D01346, EUGRSUZ_C00112, EUGRSUZ_C00717, EUGRSUZ_C00908, EUGRSUZ_C03026, EUGRSUZ_B00377, EUGRSUZ_B01574, EUGRSUZ_B02401, EUGRSUZ_B03190, EUGRSUZ_B03201, EUGRSUZ_B03745, EUGRSUZ_A01461, EUGRSUZ_A02082, EUGRSUZ_A01857, EUGRSUZ_A02031, EUGRSUZ_A02444
Mixed, incl. Myb domain, plants, and Transcription factor RKD-like: EUGRSUZ_L00736, EUGRSUZ_L01064, EUGRSUZ_L00304, EUGRSUZ_K00122, EUGRSUZ_K02455, EUGRSUZ_J00345, EUGRSUZ_J01904, EUGRSUZ_J02073, EUGRSUZ_J02757, EUGRSUZ_I00413, EUGRSUZ_I02063, EUGRSUZ_I02206, EUGRSUZ_I02207, EUGRSUZ_H01007, EUGRSUZ_H01993, EUGRSUZ_H01753, A0A059B254, EUGRSUZ_G01761, EUGRSUZ_G02494, EUGRSUZ_F01533, EUGRSUZ_F02194, EUGRSUZ_F03456, EUGRSUZ_E02748, EUGRSUZ_D00726, EUGRSUZ_D01346, EUGRSUZ_C00717, EUGRSUZ_C00908, EUGRSUZ_C03026, EUGRSUZ_B02401, EUGRSUZ_B03201, EUGRSUZ_B03745, EUGRSUZ_A02082, EUGRSUZ_A02031, EUGRSUZ_A02444
Mixed, incl. PHR1-like, and Zinc finger, RING-H2-type: EUGRSUZ_L00736, EUGRSUZ_L00304, EUGRSUZ_K02455, EUGRSUZ_J02073, EUGRSUZ_I02063, EUGRSUZ_H01007, EUGRSUZ_H01993, A0A059B254, EUGRSUZ_G01761, EUGRSUZ_G02494, EUGRSUZ_F02194, EUGRSUZ_F03456, EUGRSUZ_E02748, EUGRSUZ_D01346, EUGRSUZ_C00908, EUGRSUZ_B02401, EUGRSUZ_B03201, EUGRSUZ_B03745, EUGRSUZ_A02082, EUGRSUZ_A02444
Mixed, incl. Zinc finger, RING-H2-type, and MYB-like transcription factor EOBI/EOBII-like, plant: EUGRSUZ_L00736, EUGRSUZ_L00304, EUGRSUZ_J02073, EUGRSUZ_I02063, EUGRSUZ_H01007, EUGRSUZ_G01761, EUGRSUZ_G02494, EUGRSUZ_F02194, EUGRSUZ_F03456, EUGRSUZ_E02748, EUGRSUZ_D01346, EUGRSUZ_C00908, EUGRSUZ_B02401, EUGRSUZ_B03745
Mixed, incl. Allergen Ole e 1, conserved site, and Protodermal factor 1: EUGRSUZ_L00304, EUGRSUZ_G01761, EUGRSUZ_F02194, EUGRSUZ_F03456, EUGRSUZ_E02748
mRNA decay by 3 to 5 exoribonuclease: EUGRSUZ_J00205, EUGRSUZ_J00908, EUGRSUZ_H01542, EUGRSUZ_H02323, EUGRSUZ_G00079, EUGRSUZ_G01770, EUGRSUZ_G02573, EUGRSUZ_F03766, EUGRSUZ_F04376, EUGRSUZ_C00066, EUGRSUZ_C02606, EUGRSUZ_C02924, EUGRSUZ_C04004, EUGRSUZ_B00371, EUGRSUZ_B02158, EUGRSUZ_B03380, EUGRSUZ_A00059, EUGRSUZ_A00263, EUGRSUZ_A00069, EUGRSUZ_A00267, EUGRSUZ_A00063, EUGRSUZ_A00266, EUGRSUZ_A00265, EUGRSUZ_A01124, EUGRSUZ_A01270, EUGRSUZ_A02131
Mixed, incl. VHS domain, and MYB-like transcription factor EOBI/EOBII-like, plant: EUGRSUZ_L00736, EUGRSUZ_J02073, EUGRSUZ_H01007, EUGRSUZ_G02494, EUGRSUZ_C00908
Mixed, incl. TLD, and PHR1-like: EUGRSUZ_K02455, EUGRSUZ_H01993, A0A059B254, EUGRSUZ_B03201, EUGRSUZ_A02082, EUGRSUZ_A02444
Mixed, incl. Transcription factor RKD-like, and Transcription factor DIVARICATA-like: EUGRSUZ_L01064, EUGRSUZ_K00122, EUGRSUZ_J01904, EUGRSUZ_J02757, EUGRSUZ_I00413, EUGRSUZ_I02206, EUGRSUZ_I02207, EUGRSUZ_H01753, EUGRSUZ_F01533, EUGRSUZ_D00726, EUGRSUZ_C03026, EUGRSUZ_A02031
Mixed, incl. Transcription factor RKD-like, and Transcription factor DIVARICATA-like: EUGRSUZ_I00413, EUGRSUZ_I02207, EUGRSUZ_F01533, EUGRSUZ_D00726, EUGRSUZ_A02031
Exosome (RNase complex): EUGRSUZ_J00205, EUGRSUZ_J00908, EUGRSUZ_H01542, EUGRSUZ_H02323, EUGRSUZ_G00079, EUGRSUZ_G01770, EUGRSUZ_G02573, EUGRSUZ_F03766, EUGRSUZ_F04376, EUGRSUZ_C00066, EUGRSUZ_C02606, EUGRSUZ_C02924, EUGRSUZ_C04004, EUGRSUZ_B00371, EUGRSUZ_B02158, EUGRSUZ_A00059, EUGRSUZ_A00263, EUGRSUZ_A00069, EUGRSUZ_A01124, EUGRSUZ_A01270, EUGRSUZ_A02131
Mixed, incl. Zinc finger protein CONSTANS-like, and Response to nitrite: EUGRSUZ_K00370, EUGRSUZ_K00649, EUGRSUZ_K01056, EUGRSUZ_J02939, EUGRSUZ_I01178, EUGRSUZ_I01972, EUGRSUZ_H00131, EUGRSUZ_H00289, EUGRSUZ_H02948, EUGRSUZ_H02941, EUGRSUZ_H02954, EUGRSUZ_H03358, EUGRSUZ_G01376, EUGRSUZ_G02322, EUGRSUZ_F03075, EUGRSUZ_F03780, EUGRSUZ_E00639, EUGRSUZ_C00112, EUGRSUZ_B00377, EUGRSUZ_B01574, EUGRSUZ_B03190, EUGRSUZ_A01461, EUGRSUZ_A01857
Zinc finger protein CONSTANS-like, and Response to nitrite: EUGRSUZ_K00370, EUGRSUZ_K01056, EUGRSUZ_J02939, EUGRSUZ_H02954, EUGRSUZ_G02322, EUGRSUZ_F03075, EUGRSUZ_E00639, EUGRSUZ_C00112, EUGRSUZ_A01461, EUGRSUZ_A01857
CCT motif: EUGRSUZ_K00370, EUGRSUZ_G02322, EUGRSUZ_E00639, EUGRSUZ_C00112, EUGRSUZ_A01857
Mixed, incl. Zinc finger protein CONSTANS-like, and TPX2: EUGRSUZ_K00649, EUGRSUZ_I01972, EUGRSUZ_H00131, EUGRSUZ_H00289, EUGRSUZ_H02948, EUGRSUZ_H02941, EUGRSUZ_H03358, EUGRSUZ_G01376, EUGRSUZ_F03780, EUGRSUZ_B01574, EUGRSUZ_B03190
Mixed, incl. CID domain, and Protein ENHANCED DISEASE RESISTANCE 2, C-terminal: EUGRSUZ_H02941, EUGRSUZ_H03358, EUGRSUZ_F03780, EUGRSUZ_B01574, EUGRSUZ_B03190
